Fructose and mannose metabolism - Salinibacter ruber DSM 13855
KEGG pathway sru00051
Organism: Salinibacter ruber DSM 13855 (Prokaryotes > Bacteria > Rhodothermota > Salinibacter)
Derived from the reference map by orthology, which does not show that the pathway is active here.
Class: Metabolism > Carbohydrate metabolism

GDP-Man biosynthesis, Fru-6P => GDP-Man (module M01000, complete in this genome):
1) D-Fructose 6-phosphate <=> D-Mannose 6-phosphate. D-Mannose 6-phosphate <=> D-Fructose 6-phosphate (R00772, EC 5.3.1.8). Catalysed by mannose-1-phosphate guanylyltransferase / mannose-6-phosphate isomerase: SRU_1290.
2) D-Mannose 6-phosphate <=> D-Mannose 1-phosphate (R01818, EC 5.4.2.8). Catalysed by phosphomannomutase: pgm (SRU_2367).
3) D-Mannose 1-phosphate => GDP-mannose. GTP + D-Mannose 1-phosphate <=> Diphosphate + GDP-mannose (R00885, EC 2.7.7.13). Catalysed by mannose-1-phosphate guanylyltransferase: manC (SRU_0567); mannose-1-phosphate guanylyltransferase / mannose-6-phosphate isomerase: SRU_1290.

Further reactions:
- D-Fructose 6-phosphate => D-Fructose 1,6-bisphosphate. ATP + D-Fructose 6-phosphate <=> ADP + D-Fructose 1,6-bisphosphate (R00756, EC 2.7.1.11). Catalysed by 6-phosphofructokinase 1: pfkA (SRU_0825); ATP-dependent phosphofructokinase / diphosphate-dependent phosphofructokinase: SRU_2111.
- D-Fructose 1,6-bisphosphate => D-Fructose 6-phosphate. D-Fructose 1,6-bisphosphate + H2O <=> D-Fructose 6-phosphate + Orthophosphate (R00762, EC 3.1.3.11). Catalysed by fructose-1,6-bisphosphatase I: fbp (SRU_1856), fbp (SRU_1474).
- D-Fructose 6-phosphate <=> D-Fructose 1,6-bisphosphate. Diphosphate + D-Fructose 6-phosphate <=> Orthophosphate + D-Fructose 1,6-bisphosphate (R00764, EC 2.7.1.90). Catalysed by ATP-dependent phosphofructokinase / diphosphate-dependent phosphofructokinase: SRU_2111.
- D-Fructose 1,6-bisphosphate <=> D-Glyceraldehyde 3-phosphate. D-Fructose 1,6-bisphosphate <=> Glycerone phosphate + D-Glyceraldehyde 3-phosphate (R01068, EC 4.1.2.13). Catalysed by fructose-bisphosphate aldolase, class I: SRU_1906.
- D-Glyceraldehyde 3-phosphate <=> Glycerone phosphate (R01015, EC 5.3.1.1). Catalysed by triosephosphate isomerase (TIM): tpiA (SRU_1905).
- D-Fructose 1-phosphate <=> Glycerone phosphate + D-Glyceraldehyde (R02568, EC 4.1.2.13). Catalysed by fructose-bisphosphate aldolase, class I: SRU_1906.
- D-Fructose => D-Fructose 1-phosphate. Protein N(pi)-phospho-L-histidine + D-Fructose <=> Protein histidine + D-Fructose 1-phosphate (R03232, EC 2.7.1.202). Catalysed by fructose PTS system EIIA component: SRU_0838.
- alpha-D-Glucose <=> D-Fructose (R00878, EC 5.3.1.5). Catalysed by xylose isomerase: SRU_0980.
- D-Mannitol 1-phosphate <=> Mannitol. D-Mannitol 1-phosphate + H2O <=> Mannitol + Orthophosphate (R02167, EC 3.1.3.22). Catalysed by mannitol-1-/sugar-/sorbitol-6-phosphatase: SRU_2748.

Modules complete in this genome:
- GDP-Man biosynthesis, Fru-6P => GDP-Man (M01000)
